Photosynthesis > photophosphorylation > photosystem II > assembly > assembly factor (RBD1)
Panicum hallii, MapMan bin assignment (PLAZA 5.0)

Identifier: 1.1.1.3.15
Parent bin: Photosynthesis > photophosphorylation > photosystem II > assembly

Genes assigned to this bin (1):
- Pahal.6G137200
